L-leucine biosynthesis in Manganibacter manganicus

Class: Amino-acid biosynthesis. Proteins placed by automatic annotation (unreviewed entries).

Sub-pathway: L-leucine from 3-methyl-2-oxobutanoate
Step 1 of 4: 2-isopropylmalate synthase (EC 2.3.3.13). Genes: leuA (BFN67_21760, A0A1V8RMX8)
  3-methyl-2-oxobutanoate + acetyl-CoA + H2O = (2S)-2-isopropylmalate + CoA + H(+) [RHEA:21524]
Step 2 of 4: 3-isopropylmalate dehydratase (EC 4.2.1.33). Genes: leuC (BFN67_10275, A0A1V8RVN2), leuD (BFN67_10570, A0A1V8RVP5)
  (2R,3S)-3-isopropylmalate = (2S)-2-isopropylmalate [RHEA:32287]
Step 3 of 4: 3-isopropylmalate dehydrogenase (EC 1.1.1.85). Genes: leuB (BFN67_10550, A0A1V8RVH0)
  (2R,3S)-3-isopropylmalate + NAD(+) = 4-methyl-2-oxopentanoate + CO2 + NADH [RHEA:32271]
Step 4 of 4: branched-chain-amino-acid transaminase (EC 2.6.1.42). Genes: ilvE (BFN67_11810, A0A1V8RUI8)
  L-isoleucine + 2-oxoglutarate = (S)-3-methyl-2-oxopentanoate + L-glutamate [RHEA:24801]
  L-leucine + 2-oxoglutarate = 4-methyl-2-oxopentanoate + L-glutamate [RHEA:18321]
  L-valine + 2-oxoglutarate = 3-methyl-2-oxobutanoate + L-glutamate [RHEA:24813]
Step 4 of 4: branched-chain-amino-acid transaminase (EC 2.6.1.42). Genes: BFN67_06890 (A0A1V8RKK6)
  L-valine + 2-oxoglutarate = 3-methyl-2-oxobutanoate + L-glutamate [RHEA:24813]
  L-leucine + 2-oxoglutarate = 4-methyl-2-oxopentanoate + L-glutamate [RHEA:18321]
  L-isoleucine + 2-oxoglutarate = (S)-3-methyl-2-oxopentanoate + L-glutamate [RHEA:24801]
